Organism: Eikenella corrodens CC92I. Proteins placed by automatic annotation (unreviewed entries).

Sub-pathway: protein N(6)-(lipoyl)lysine from octanoyl-[acyl-carrier-protein]
Step 1 of 2: lipoyl(octanoyl) transferase (EC 2.3.1.181). Genes: lipB (HMPREF1177_00275, V7IFG0)
  octanoyl-[ACP] + L-lysyl-[protein] = N(6)-octanoyl-L-lysyl-[protein] + holo-[ACP] + H(+) [RHEA:17665]
Step 2 of 2: lipoyl synthase (EC 2.8.1.8). Genes: lipA (HMPREF1177_00274, V7IID3)
  [[Fe-S] cluster scaffold protein carrying a second [4Fe-4S](2+) cluster] + N(6)-octanoyl-L-lysyl-[protein] + 2 oxidized [2Fe-2S]-[ferredoxin] + 2 S-adenosyl-L-methionine + 4 H(+) = [[Fe-S] cluster scaffold protein] + N(6)-[(R)-dihydrolipoyl]-L-lysyl-[protein] + 4 Fe(3+) + 2 hydrogen sulfide + 2 5'-deoxyadenosine + 2 L-methionine + 2 reduced [2Fe-2S]-[ferredoxin] [RHEA:16585]

Pathway: protein lipoylation via endogenous pathway (protein modification) in Eikenella corrodens CC92I.
